L-leucine biosynthesis in Marinomonas communis

Class: Amino-acid biosynthesis. Proteins placed by automatic annotation (unreviewed entries).

Sub-pathway: L-leucine from 3-methyl-2-oxobutanoate
Step 1 of 4: 2-isopropylmalate synthase (EC 2.3.3.13). Genes: leuA (C8D85_0540, A0A4R6X809)
  3-methyl-2-oxobutanoate + acetyl-CoA + H2O = (2S)-2-isopropylmalate + CoA + H(+) [RHEA:21524]
Step 2 of 4: 3-isopropylmalate dehydratase (EC 4.2.1.33). Genes: leuD (C8D85_0367, A0A4R6XBW6), leuC (C8D85_0366, A0A4R6XDF8)
  (2R,3S)-3-isopropylmalate = (2S)-2-isopropylmalate [RHEA:32287]
Step 3 of 4: 3-isopropylmalate dehydrogenase (EC 1.1.1.85). Genes: leuB (C8D85_0368, A0A4R6X7G4)
  (2R,3S)-3-isopropylmalate + NAD(+) = 4-methyl-2-oxopentanoate + CO2 + NADH [RHEA:32271]
Step 4 of 4: branched-chain-amino-acid transaminase (EC 2.6.1.42). Genes: C8D85_1372 (A0A4V3DGC5)
  L-isoleucine + 2-oxoglutarate = (S)-3-methyl-2-oxopentanoate + L-glutamate [RHEA:24801]
  L-leucine + 2-oxoglutarate = 4-methyl-2-oxopentanoate + L-glutamate [RHEA:18321]
  L-valine + 2-oxoglutarate = 3-methyl-2-oxobutanoate + L-glutamate [RHEA:24813]
